AHYPO_009477 targets
Amaranthus hypochondriacus, PlantRegMap

Method: promoter scan with the factor's binding motif, no further support

Genes with the motif in their promoter (2184):
AHYPO_018525, AHYPO_007083, AHYPO_019041, AHYPO_005618, AHYPO_018841, AHYPO_020493, AHYPO_009943, AHYPO_022326, AHYPO_009315, AHYPO_017688, AHYPO_012608, AHYPO_011080, AHYPO_000451, AHYPO_006312, AHYPO_013333, AHYPO_003852, AHYPO_014658, AHYPO_017946, AHYPO_015385, AHYPO_010972, AHYPO_021856, AHYPO_022441, AHYPO_010185, AHYPO_011114, AHYPO_007692,
AHYPO_010924, AHYPO_005238, AHYPO_003918, AHYPO_019972, AHYPO_016070, AHYPO_015416, AHYPO_006075, AHYPO_011312, AHYPO_016939, AHYPO_015692, AHYPO_016366, AHYPO_015834, AHYPO_003853, AHYPO_001226, AHYPO_000219, AHYPO_014023, AHYPO_015682, AHYPO_013217, AHYPO_015168, AHYPO_007996, AHYPO_013277, AHYPO_021062, AHYPO_005405, AHYPO_006404, AHYPO_013325,
AHYPO_002893, AHYPO_000989, AHYPO_016078, AHYPO_000785, AHYPO_006722, AHYPO_020760, AHYPO_000897, AHYPO_005384, AHYPO_012595, AHYPO_017024, AHYPO_013974, AHYPO_000141, AHYPO_015773, AHYPO_021684, AHYPO_000958, AHYPO_002809, AHYPO_009367, AHYPO_010981, AHYPO_012020, AHYPO_021046, AHYPO_010076, AHYPO_022814, AHYPO_000057, AHYPO_015273, AHYPO_019337,
AHYPO_009438, AHYPO_008836, AHYPO_017567, AHYPO_005180, AHYPO_003625, AHYPO_022582, AHYPO_009865, AHYPO_021311, AHYPO_021698, AHYPO_006818, AHYPO_009164, AHYPO_007161, AHYPO_009027, AHYPO_012366, AHYPO_001997, AHYPO_008664, AHYPO_009939, AHYPO_019349, AHYPO_003865, AHYPO_003472, AHYPO_022694, AHYPO_012328, AHYPO_015464, AHYPO_018220, AHYPO_003590,
AHYPO_016124, AHYPO_012454, AHYPO_006220, AHYPO_006841, AHYPO_022184, AHYPO_015691, AHYPO_000868, AHYPO_021626, AHYPO_013861, AHYPO_012295, AHYPO_001095, AHYPO_022052, AHYPO_005991, AHYPO_008620, AHYPO_019250, AHYPO_005513, AHYPO_020777, AHYPO_003265, AHYPO_021971, AHYPO_013739, AHYPO_011552, AHYPO_004293, AHYPO_003898, AHYPO_016256, AHYPO_011890,
AHYPO_020214, AHYPO_021711, AHYPO_007643, AHYPO_009285, AHYPO_020369, AHYPO_020811, AHYPO_001055, AHYPO_009634, AHYPO_008206, AHYPO_012231, AHYPO_016653, AHYPO_018413, AHYPO_001200, AHYPO_000660, AHYPO_008666, AHYPO_003273, AHYPO_004478, AHYPO_008006, AHYPO_008906, AHYPO_001732, AHYPO_005146, AHYPO_003997, AHYPO_012829, AHYPO_022029, AHYPO_013389,
AHYPO_009257, AHYPO_010064, AHYPO_013567, AHYPO_010445, AHYPO_016018, AHYPO_002475, AHYPO_012931, AHYPO_005024, AHYPO_020427, AHYPO_004471, AHYPO_014054, AHYPO_004496, AHYPO_021728, AHYPO_015863, AHYPO_009538, AHYPO_006171, AHYPO_012016, AHYPO_003977, AHYPO_008092, AHYPO_009073, AHYPO_017391, AHYPO_006473, AHYPO_010015, AHYPO_002752, AHYPO_007350,
AHYPO_017759, AHYPO_011205, AHYPO_005096, AHYPO_009755, AHYPO_013025, AHYPO_019387, AHYPO_006542, AHYPO_004675, AHYPO_010818, AHYPO_006783, AHYPO_021343, AHYPO_005409, AHYPO_020981, AHYPO_000035, AHYPO_003169, AHYPO_012235, AHYPO_007822, AHYPO_008726, AHYPO_021175, AHYPO_007661, AHYPO_007638, AHYPO_008980, AHYPO_012727, AHYPO_006428, AHYPO_016864,
AHYPO_006471, AHYPO_010572, AHYPO_000893, AHYPO_000648, AHYPO_022868, AHYPO_001921, AHYPO_020687, AHYPO_005170, AHYPO_013009, AHYPO_011674, AHYPO_019047, AHYPO_022687, AHYPO_001984, AHYPO_000411, AHYPO_017804, AHYPO_007010, AHYPO_008086, AHYPO_016815, AHYPO_010237, AHYPO_018923, AHYPO_008913, AHYPO_007280, AHYPO_009310, AHYPO_007720, AHYPO_012298,
AHYPO_005375, AHYPO_014138, AHYPO_015335, AHYPO_007604, AHYPO_019016, AHYPO_013311, AHYPO_020361, AHYPO_019711, AHYPO_022352, AHYPO_006277, AHYPO_007664, AHYPO_014180, AHYPO_021148, AHYPO_012808, AHYPO_021866, AHYPO_004672, AHYPO_002505, AHYPO_016570, AHYPO_016812, AHYPO_004193, AHYPO_001916, AHYPO_007483, AHYPO_008639, AHYPO_003919, AHYPO_021807,
AHYPO_001872, AHYPO_006452, AHYPO_002359, AHYPO_011419, AHYPO_016866, AHYPO_004165, AHYPO_010554, AHYPO_007997, AHYPO_002156, AHYPO_002005, AHYPO_002681, AHYPO_014940, AHYPO_007199, AHYPO_012880, AHYPO_005437, AHYPO_020213, AHYPO_002520, AHYPO_010489, AHYPO_006778, AHYPO_009815, AHYPO_009135, AHYPO_017590, AHYPO_011238, AHYPO_003132, AHYPO_015478,
AHYPO_014985, AHYPO_008723, AHYPO_002904, AHYPO_001532, AHYPO_018856, AHYPO_008965, AHYPO_000581, AHYPO_017677, AHYPO_021578, AHYPO_008318, AHYPO_017159, AHYPO_020006, AHYPO_017612, AHYPO_006330, AHYPO_000940, AHYPO_010227, AHYPO_016785, AHYPO_017891, AHYPO_004404, AHYPO_007432, AHYPO_021486, AHYPO_014355, AHYPO_001420, AHYPO_014847, AHYPO_013404,
AHYPO_005259, AHYPO_021328, AHYPO_012724, AHYPO_019615, AHYPO_019901, AHYPO_005949, AHYPO_012737, AHYPO_005564, AHYPO_005895, AHYPO_022048, AHYPO_001134, AHYPO_012717, AHYPO_001490, AHYPO_016534, AHYPO_011450, AHYPO_009724, AHYPO_001977, AHYPO_007908, AHYPO_017978, AHYPO_013868, AHYPO_009612, AHYPO_004055, AHYPO_020331, AHYPO_000732, AHYPO_003653,
AHYPO_000223, AHYPO_016842, AHYPO_005003, AHYPO_020226, AHYPO_004203, AHYPO_002352, AHYPO_019448, AHYPO_002607, AHYPO_002578, AHYPO_007427, AHYPO_012427, AHYPO_014132, AHYPO_002217, AHYPO_018103, AHYPO_016167, AHYPO_019520, AHYPO_004797, AHYPO_004446, AHYPO_019151, AHYPO_015277, AHYPO_009705, AHYPO_005969, AHYPO_018099, AHYPO_005565, AHYPO_010008,
AHYPO_000008, AHYPO_006727, AHYPO_009543, AHYPO_008686, AHYPO_015844, AHYPO_008868, AHYPO_001161, AHYPO_007158, AHYPO_007800, AHYPO_016587, AHYPO_021792, AHYPO_012468, AHYPO_001017, AHYPO_002461, AHYPO_019647, AHYPO_018857, AHYPO_019954, AHYPO_020194, AHYPO_002335, AHYPO_008203, AHYPO_010742, AHYPO_004901, AHYPO_001111, AHYPO_006007, AHYPO_016799,
AHYPO_004965, AHYPO_021946, AHYPO_015108, AHYPO_022601, AHYPO_012445, AHYPO_018922, AHYPO_008169, AHYPO_014055, AHYPO_018775, AHYPO_015599, AHYPO_009570, AHYPO_011034, AHYPO_013449, AHYPO_017848, AHYPO_018740, AHYPO_004861, AHYPO_017947, AHYPO_018073, AHYPO_020810, AHYPO_016557, AHYPO_013683, AHYPO_022881, AHYPO_001146, AHYPO_014036, AHYPO_002079,
AHYPO_015019, AHYPO_011563, AHYPO_017127, AHYPO_002532, AHYPO_004616, AHYPO_013672, AHYPO_009562, AHYPO_012652, AHYPO_009946, AHYPO_007553, AHYPO_008129, AHYPO_005442, AHYPO_012425, AHYPO_009172, AHYPO_022325, AHYPO_007686, AHYPO_015393, AHYPO_020518, AHYPO_005010, AHYPO_015201, AHYPO_009652, AHYPO_012677, AHYPO_012989, AHYPO_022481, AHYPO_005386,
AHYPO_002805, AHYPO_012933, AHYPO_010728, AHYPO_004284, AHYPO_008495, AHYPO_009827, AHYPO_018965, AHYPO_001613, AHYPO_003645, AHYPO_019104, AHYPO_011754, AHYPO_022221, AHYPO_014657, AHYPO_006326, AHYPO_021957, AHYPO_013870, AHYPO_014908, AHYPO_021610, AHYPO_007095, AHYPO_019101, AHYPO_007494, AHYPO_020915, AHYPO_018905, AHYPO_012555, AHYPO_007008,
AHYPO_020983, AHYPO_017517, AHYPO_009034, AHYPO_011077, AHYPO_000255, AHYPO_001925, AHYPO_015263, AHYPO_010238, AHYPO_019970, AHYPO_020650, AHYPO_012314, AHYPO_009294, AHYPO_002351, AHYPO_012197, AHYPO_001799, AHYPO_014157, AHYPO_014393, AHYPO_018972, AHYPO_022742, AHYPO_009813, AHYPO_020126, AHYPO_011147, AHYPO_018507, AHYPO_004576, AHYPO_016495,
AHYPO_013448, AHYPO_017526, AHYPO_014194, AHYPO_006080, AHYPO_001819, AHYPO_005553, AHYPO_012982, AHYPO_017530, AHYPO_021690, AHYPO_021825, AHYPO_019459, AHYPO_015787, AHYPO_016725, AHYPO_019989, AHYPO_000676, AHYPO_004179, AHYPO_022607, AHYPO_005181, AHYPO_011948, AHYPO_013032, AHYPO_014656, AHYPO_018639, AHYPO_003327, AHYPO_012446, AHYPO_009651,
AHYPO_022530, AHYPO_008979, AHYPO_014767, AHYPO_013966, AHYPO_018870, AHYPO_016678, AHYPO_002908, AHYPO_009592, AHYPO_010601, AHYPO_016011, AHYPO_001900, AHYPO_001218, AHYPO_000797, AHYPO_002047, AHYPO_002434, AHYPO_003406, AHYPO_014310, AHYPO_006037, AHYPO_007353, AHYPO_002116, AHYPO_016121, AHYPO_012706, AHYPO_000949, AHYPO_017542, AHYPO_018635,
AHYPO_013167, AHYPO_016791, AHYPO_000758, AHYPO_013293, AHYPO_005119, AHYPO_020657, AHYPO_002959, AHYPO_006478, AHYPO_000867, AHYPO_016767, AHYPO_007054, AHYPO_006131, AHYPO_002254, AHYPO_000079, AHYPO_004972, AHYPO_022663, AHYPO_017908, AHYPO_020495, AHYPO_013054, AHYPO_016002, AHYPO_007032, AHYPO_001731, AHYPO_017769, AHYPO_011335, AHYPO_004364,
AHYPO_007654, AHYPO_002724, AHYPO_014721, AHYPO_017520, AHYPO_015697, AHYPO_021668, AHYPO_019372, AHYPO_019051, AHYPO_002612, AHYPO_009630, AHYPO_001346, AHYPO_009338, AHYPO_013913, AHYPO_004443, AHYPO_008323, AHYPO_013523, AHYPO_008429, AHYPO_000025, AHYPO_021126, AHYPO_011701, AHYPO_009966, AHYPO_012728, AHYPO_002587, AHYPO_017144, AHYPO_014403,
AHYPO_022446, AHYPO_016455, AHYPO_006183, AHYPO_019431, AHYPO_009750, AHYPO_005983, AHYPO_011199, AHYPO_014750, AHYPO_000668, AHYPO_021890, AHYPO_002229, AHYPO_015411, AHYPO_013262, AHYPO_014640, AHYPO_005589, AHYPO_014654, AHYPO_013533, AHYPO_012550, AHYPO_008338, AHYPO_003283, AHYPO_013522, AHYPO_008717, AHYPO_015366, AHYPO_010391, AHYPO_001933,
AHYPO_013371, AHYPO_003713, AHYPO_004422, AHYPO_002906, AHYPO_005842, AHYPO_004061, AHYPO_003078, AHYPO_019687, AHYPO_004143, AHYPO_011921, AHYPO_003166, AHYPO_010083, AHYPO_015217, AHYPO_019632, AHYPO_019012, AHYPO_006463, AHYPO_010322, AHYPO_020351, AHYPO_004727, AHYPO_013425, AHYPO_020887, AHYPO_012759, AHYPO_008133, AHYPO_011177, AHYPO_017553,
AHYPO_006279, AHYPO_008088, AHYPO_009190, AHYPO_013922, AHYPO_011694, AHYPO_003834, AHYPO_005753, AHYPO_003234, AHYPO_007431, AHYPO_022157, AHYPO_002852, AHYPO_021954, AHYPO_012112, AHYPO_004497, AHYPO_007966, AHYPO_003306, AHYPO_002675, AHYPO_004425, AHYPO_012055, AHYPO_003991, AHYPO_007216, AHYPO_017880, AHYPO_002238, AHYPO_000746, AHYPO_008776,
AHYPO_006348, AHYPO_019405, AHYPO_013431, AHYPO_011289, AHYPO_020039, AHYPO_004992, AHYPO_000499, AHYPO_015676, AHYPO_021471, AHYPO_019034, AHYPO_016155, AHYPO_012910, AHYPO_003333, AHYPO_012210, AHYPO_001213, AHYPO_015938, AHYPO_000942, AHYPO_009534, AHYPO_008910, AHYPO_001342, AHYPO_012976, AHYPO_020763, AHYPO_011848, AHYPO_004530, AHYPO_020291,
AHYPO_002621, AHYPO_006500, AHYPO_007833, AHYPO_010295, AHYPO_007203, AHYPO_007245, AHYPO_009210, AHYPO_017749, AHYPO_010310, AHYPO_004810, AHYPO_019048, AHYPO_021590, AHYPO_012404, AHYPO_020027, AHYPO_005578, AHYPO_012283, AHYPO_017306, AHYPO_015548, AHYPO_015767, AHYPO_020128, AHYPO_015733, AHYPO_017982, AHYPO_012585, AHYPO_008435, AHYPO_011127,
AHYPO_022531, AHYPO_003311, AHYPO_008694, AHYPO_022803, AHYPO_008837, AHYPO_003113, AHYPO_008580, AHYPO_010100, AHYPO_022632, AHYPO_005962, AHYPO_019079, AHYPO_016113, AHYPO_000625, AHYPO_014006, AHYPO_004434, AHYPO_009136, AHYPO_002670, AHYPO_018501, AHYPO_018708, AHYPO_004937, AHYPO_018012, AHYPO_007296, AHYPO_003415, AHYPO_017055, AHYPO_007736,
AHYPO_019787, AHYPO_011494, AHYPO_004451, AHYPO_012430, AHYPO_011622, AHYPO_011660, AHYPO_012469, AHYPO_016679, AHYPO_016253, AHYPO_007316, AHYPO_006289, AHYPO_002257, AHYPO_006210, AHYPO_018424, AHYPO_006979, AHYPO_016546, AHYPO_002636, AHYPO_010066, AHYPO_000055, AHYPO_020627, AHYPO_016607, AHYPO_001802, AHYPO_011066, AHYPO_006633, AHYPO_008376,
AHYPO_023023, AHYPO_009721, AHYPO_014460, AHYPO_015911, AHYPO_004105, AHYPO_001812, AHYPO_007347, AHYPO_012540, AHYPO_019185, AHYPO_017504, AHYPO_010636, AHYPO_011740, AHYPO_021641, AHYPO_018196, AHYPO_018862, AHYPO_022286, AHYPO_009192, AHYPO_008573, AHYPO_003197, AHYPO_002185, AHYPO_018333, AHYPO_004078, AHYPO_014031, AHYPO_018698, AHYPO_021587,
AHYPO_018345, AHYPO_006359, AHYPO_012716, AHYPO_002703, AHYPO_020116, AHYPO_006834, AHYPO_016595, AHYPO_003734, AHYPO_002764, AHYPO_010045, AHYPO_020772, AHYPO_022724, AHYPO_010945, AHYPO_006374, AHYPO_006734, AHYPO_019899, AHYPO_009733, AHYPO_014448, AHYPO_000502, AHYPO_018647, AHYPO_002492, AHYPO_003156, AHYPO_006396, AHYPO_020460, AHYPO_017762,
AHYPO_012918, AHYPO_005879, AHYPO_014060, AHYPO_004212, AHYPO_014220, AHYPO_007857, AHYPO_021082, AHYPO_010043, AHYPO_020390, AHYPO_005466, AHYPO_002901, AHYPO_015453, AHYPO_003990, AHYPO_007618, AHYPO_014791, AHYPO_009735, AHYPO_014571, AHYPO_005657, AHYPO_009995, AHYPO_021101, AHYPO_010021, AHYPO_013935, AHYPO_010181, AHYPO_002850, AHYPO_006670,
AHYPO_003752, AHYPO_001043, AHYPO_020206, AHYPO_011829, AHYPO_019411, AHYPO_005945, AHYPO_004582, AHYPO_014573, AHYPO_022266, AHYPO_016382, AHYPO_018195, AHYPO_019723, AHYPO_008441, AHYPO_021653, AHYPO_015207, AHYPO_022984, AHYPO_009506, AHYPO_010325, AHYPO_004510, AHYPO_002669, AHYPO_012961, AHYPO_004418, AHYPO_022558, AHYPO_019951, AHYPO_007735,
AHYPO_002770, AHYPO_011980, AHYPO_017048, AHYPO_022523, AHYPO_000084, AHYPO_022319, AHYPO_010163, AHYPO_020389, AHYPO_018519, AHYPO_004413, AHYPO_006264, AHYPO_015415, AHYPO_021875, AHYPO_018954, AHYPO_002266, AHYPO_011317, AHYPO_012140, AHYPO_001661, AHYPO_002357, AHYPO_009519, AHYPO_004631, AHYPO_011048, AHYPO_004813, AHYPO_010857, AHYPO_004261,
AHYPO_019923, AHYPO_005596, AHYPO_001968, AHYPO_011265, AHYPO_018744, AHYPO_004247, AHYPO_011868, AHYPO_013756, AHYPO_005478, AHYPO_022510, AHYPO_003886, AHYPO_013745, AHYPO_017679, AHYPO_017846, AHYPO_016316, AHYPO_005009, AHYPO_015965, AHYPO_019685, AHYPO_010478, AHYPO_002212, AHYPO_002106, AHYPO_021453, AHYPO_022688, AHYPO_007073, AHYPO_002581,
AHYPO_017794, AHYPO_014997, AHYPO_016747, AHYPO_006445, AHYPO_022884, AHYPO_002305, AHYPO_010301, AHYPO_006737, AHYPO_005957, AHYPO_006800, AHYPO_018669, AHYPO_014967, AHYPO_005524, AHYPO_001849, AHYPO_007262, AHYPO_001650, AHYPO_016441, AHYPO_011146, AHYPO_001874, AHYPO_010480, AHYPO_015608, AHYPO_006756, AHYPO_013007, AHYPO_012909, AHYPO_002828,
AHYPO_009333, AHYPO_006117, AHYPO_021570, AHYPO_012915, AHYPO_011214, AHYPO_003624, AHYPO_019962, AHYPO_020122, AHYPO_012251, AHYPO_012584, AHYPO_008957, AHYPO_000357, AHYPO_002259, AHYPO_012534, AHYPO_008581, AHYPO_023006, AHYPO_003040, AHYPO_011590, AHYPO_015483, AHYPO_022001, AHYPO_009839, AHYPO_020660, AHYPO_011269, AHYPO_009766, AHYPO_021493,
AHYPO_007065, AHYPO_010829, AHYPO_016718, AHYPO_006053, AHYPO_002276, AHYPO_019588, AHYPO_005638, AHYPO_006423, AHYPO_007401, AHYPO_011623, AHYPO_001964, AHYPO_013123, AHYPO_020440, AHYPO_014050, AHYPO_000722, AHYPO_015334, AHYPO_022359, AHYPO_017874, AHYPO_000537, AHYPO_018957, AHYPO_006385, AHYPO_009055, AHYPO_016249, AHYPO_014397, AHYPO_013918,
AHYPO_011257, AHYPO_011397, AHYPO_013079, AHYPO_021010, AHYPO_016597, AHYPO_009081, AHYPO_007322, AHYPO_015921, AHYPO_017803, AHYPO_001778, AHYPO_019610, AHYPO_001842, AHYPO_013442, AHYPO_001924, AHYPO_016034, AHYPO_011412, AHYPO_016160, AHYPO_004720, AHYPO_009662, AHYPO_005320, AHYPO_008689, AHYPO_018859, AHYPO_001469, AHYPO_016998, AHYPO_011061,
AHYPO_003830, AHYPO_000168, AHYPO_003648, AHYPO_010600, AHYPO_022345, AHYPO_005028, AHYPO_003705, AHYPO_009576, AHYPO_022936, AHYPO_011100, AHYPO_011924, AHYPO_013016, AHYPO_009170, AHYPO_001144, AHYPO_019637, AHYPO_017986, AHYPO_016789, AHYPO_015259, AHYPO_014436, AHYPO_011356, AHYPO_002460, AHYPO_008564, AHYPO_002356, AHYPO_009881, AHYPO_016134,
AHYPO_019987, AHYPO_007211, AHYPO_022518, AHYPO_003494, AHYPO_000437, AHYPO_006855, AHYPO_006367, AHYPO_021619, AHYPO_014307, AHYPO_009744, AHYPO_021112, AHYPO_000530, AHYPO_016270, AHYPO_008455, AHYPO_022118, AHYPO_011846, AHYPO_013301, AHYPO_000180, AHYPO_017475, AHYPO_003321, AHYPO_019466, AHYPO_002622, AHYPO_003490, AHYPO_000869, AHYPO_007601,
AHYPO_004240, AHYPO_009917, AHYPO_015096, AHYPO_014989, AHYPO_014960, AHYPO_005223, AHYPO_008687, AHYPO_005699, AHYPO_008702, AHYPO_010997, AHYPO_013386, AHYPO_004743, AHYPO_020169, AHYPO_003581, AHYPO_012246, AHYPO_004360, AHYPO_007201, AHYPO_000485, AHYPO_018210, AHYPO_018714, AHYPO_002751, AHYPO_009582, AHYPO_001148, AHYPO_019415, AHYPO_007025,
AHYPO_007235, AHYPO_013231, AHYPO_022880, AHYPO_003227, AHYPO_010252, AHYPO_008028, AHYPO_020761, AHYPO_012567, AHYPO_010054, AHYPO_016907, AHYPO_012950, AHYPO_018771, AHYPO_004057, AHYPO_008890, AHYPO_022222, AHYPO_001903, AHYPO_011540, AHYPO_009240, AHYPO_016294, AHYPO_006231, AHYPO_018596, AHYPO_004131, AHYPO_009203, AHYPO_003874, AHYPO_009325,
AHYPO_011518, AHYPO_005302, AHYPO_010075, AHYPO_014296, AHYPO_010685, AHYPO_011072, AHYPO_001432, AHYPO_014335, AHYPO_008679, AHYPO_011541, AHYPO_006810, AHYPO_017263, AHYPO_004895, AHYPO_009689, AHYPO_012932, AHYPO_010655, AHYPO_017932, AHYPO_003343, AHYPO_019296, AHYPO_006766, AHYPO_017736, AHYPO_007648, AHYPO_013415, AHYPO_014676, AHYPO_015518,
AHYPO_019102, AHYPO_008248, AHYPO_007889, AHYPO_000166, AHYPO_012297, AHYPO_017355, AHYPO_022520, AHYPO_003212, AHYPO_009041, AHYPO_010169, AHYPO_017884, AHYPO_022170, AHYPO_003037, AHYPO_005196, AHYPO_017935, AHYPO_005990, AHYPO_003583, AHYPO_006795, AHYPO_014037, AHYPO_007631, AHYPO_004480, AHYPO_017418, AHYPO_015753, AHYPO_021556, AHYPO_016393,
AHYPO_005013, AHYPO_000943, AHYPO_017864, AHYPO_019492, AHYPO_016824, AHYPO_014117, AHYPO_020297, AHYPO_006309, AHYPO_009759, AHYPO_002506, AHYPO_002114, AHYPO_002599, AHYPO_008294, AHYPO_016755, AHYPO_000088, AHYPO_013743, AHYPO_003191, AHYPO_009673, AHYPO_005686, AHYPO_012804, AHYPO_000031, AHYPO_000538, AHYPO_017533, AHYPO_002745, AHYPO_003840,
AHYPO_021616, AHYPO_019640, AHYPO_013194, AHYPO_021652, AHYPO_020360, AHYPO_016782, AHYPO_019896, AHYPO_022859, AHYPO_015332, AHYPO_014613, AHYPO_022275, AHYPO_008757, AHYPO_010638, AHYPO_017189, AHYPO_006339, AHYPO_003416, AHYPO_015581, AHYPO_003329, AHYPO_002634, AHYPO_011413, AHYPO_001719, AHYPO_002421, AHYPO_017101, AHYPO_005088, AHYPO_005115,
AHYPO_003303, AHYPO_007049, AHYPO_001263, AHYPO_000788, AHYPO_010328, AHYPO_002197, AHYPO_014618, AHYPO_014534, AHYPO_008487, AHYPO_015356, AHYPO_018548, AHYPO_011546, AHYPO_013646, AHYPO_012718, AHYPO_018508, AHYPO_016627, AHYPO_009993, AHYPO_021008, AHYPO_019859, AHYPO_021199, AHYPO_008586, AHYPO_003875, AHYPO_000849, AHYPO_003674, AHYPO_022857,
AHYPO_015397, AHYPO_011462, AHYPO_012477, AHYPO_007577, AHYPO_022034, AHYPO_013515, AHYPO_006940, AHYPO_007545, AHYPO_014259, AHYPO_022564, AHYPO_019164, AHYPO_005708, AHYPO_015223, AHYPO_008700, AHYPO_005617, AHYPO_019720, AHYPO_014920, AHYPO_020441, AHYPO_020028, AHYPO_005264, AHYPO_019191, AHYPO_006265, AHYPO_009968, AHYPO_021575, AHYPO_019547,
AHYPO_012406, AHYPO_006859, AHYPO_016456, AHYPO_012990, AHYPO_009779, AHYPO_001170, AHYPO_004793, AHYPO_012813, AHYPO_013876, AHYPO_012571, AHYPO_005874, AHYPO_012876, AHYPO_018172, AHYPO_010123, AHYPO_007691, AHYPO_008655, AHYPO_010107, AHYPO_014705, AHYPO_000091, AHYPO_021712, AHYPO_006287, AHYPO_001672, AHYPO_021074, AHYPO_006628, AHYPO_018866,
AHYPO_017943, AHYPO_004982, AHYPO_022598, AHYPO_008040, AHYPO_021796, AHYPO_004635, AHYPO_016379, AHYPO_010204, AHYPO_011309, AHYPO_013474, AHYPO_000233, AHYPO_006349, AHYPO_010087, AHYPO_019471, AHYPO_020558, AHYPO_016672, AHYPO_016173, AHYPO_002991, AHYPO_012039, AHYPO_014052, AHYPO_014016, AHYPO_010030, AHYPO_010738, AHYPO_012098, AHYPO_011063,
AHYPO_010739, AHYPO_012191, AHYPO_005997, AHYPO_000864, AHYPO_002207, AHYPO_000889, AHYPO_008843, AHYPO_001503, AHYPO_019373, AHYPO_014919, AHYPO_006508, AHYPO_012177, AHYPO_008600, AHYPO_001461, AHYPO_009734, AHYPO_011925, AHYPO_010343, AHYPO_019839, AHYPO_021682, AHYPO_017458, AHYPO_001995, AHYPO_009965, AHYPO_010247, AHYPO_015514, AHYPO_016995,
AHYPO_002487, AHYPO_022511, AHYPO_002488, AHYPO_019108, AHYPO_013018, AHYPO_004524, AHYPO_013668, AHYPO_016580, AHYPO_015375, AHYPO_016507, AHYPO_011990, AHYPO_013170, AHYPO_004088, AHYPO_008557, AHYPO_000509, AHYPO_013912, AHYPO_003042, AHYPO_013008, AHYPO_023009, AHYPO_004183, AHYPO_002413, AHYPO_013950, AHYPO_009986, AHYPO_004283, AHYPO_019549,
AHYPO_002437, AHYPO_015997, AHYPO_019350, AHYPO_008447, AHYPO_016759, AHYPO_001266, AHYPO_013593, AHYPO_007671, AHYPO_018706, AHYPO_000276, AHYPO_015117, AHYPO_006502, AHYPO_020074, AHYPO_011522, AHYPO_001314, AHYPO_008293, AHYPO_007207, AHYPO_007624, AHYPO_017681, AHYPO_007277, AHYPO_007880, AHYPO_000694, AHYPO_009293, AHYPO_000169, AHYPO_008067,
AHYPO_022471, AHYPO_006467, AHYPO_007030, AHYPO_000708, AHYPO_001272, AHYPO_022888, AHYPO_000619, AHYPO_002887, AHYPO_021977, AHYPO_018607, AHYPO_006987, AHYPO_009863, AHYPO_000741, AHYPO_011159, AHYPO_020293, AHYPO_004223, AHYPO_007625, AHYPO_006612, AHYPO_011596, AHYPO_014283, AHYPO_012900, AHYPO_018538, AHYPO_007275, AHYPO_003764, AHYPO_001028,
AHYPO_003817, AHYPO_011333, AHYPO_012062, AHYPO_005584, AHYPO_011547, AHYPO_005600, AHYPO_006174, AHYPO_003934, AHYPO_003313, AHYPO_014044, AHYPO_000283, AHYPO_014739, AHYPO_021920, AHYPO_004439, AHYPO_012934, AHYPO_014041, AHYPO_018427, AHYPO_002223, AHYPO_006758, AHYPO_006475, AHYPO_010507, AHYPO_015937, AHYPO_022153, AHYPO_013385, AHYPO_008305,
AHYPO_000054, AHYPO_008753, AHYPO_004185, AHYPO_004037, AHYPO_018763, AHYPO_014236, AHYPO_018261, AHYPO_018642, AHYPO_001887, AHYPO_006637, AHYPO_022890, AHYPO_006992, AHYPO_017054, AHYPO_014746, AHYPO_001325, AHYPO_006744, AHYPO_018169, AHYPO_005420, AHYPO_009104, AHYPO_007994, AHYPO_010669, AHYPO_020470, AHYPO_013105, AHYPO_005475, AHYPO_007741,
AHYPO_019721, AHYPO_009220, AHYPO_002642, AHYPO_009947, AHYPO_021395, AHYPO_016573, AHYPO_016272, AHYPO_008176, AHYPO_013137, AHYPO_018090, AHYPO_015570, AHYPO_000613, AHYPO_010647, AHYPO_009155, AHYPO_004016, AHYPO_017931, AHYPO_019666, AHYPO_017472, AHYPO_021633, AHYPO_004624, AHYPO_009187, AHYPO_000066, AHYPO_021292, AHYPO_020930, AHYPO_012589,
AHYPO_015706, AHYPO_013439, AHYPO_021095, AHYPO_001803, AHYPO_007017, AHYPO_019945, AHYPO_007099, AHYPO_004518, AHYPO_021672, AHYPO_022699, AHYPO_019904, AHYPO_013019, AHYPO_018884, AHYPO_018713, AHYPO_012857, AHYPO_010825, AHYPO_018902, AHYPO_003975, AHYPO_021531, AHYPO_008882, AHYPO_000087, AHYPO_008524, AHYPO_013709, AHYPO_007809, AHYPO_000417,
AHYPO_003326, AHYPO_019026, AHYPO_011851, AHYPO_011384, AHYPO_016756, AHYPO_001473, AHYPO_015689, AHYPO_009626, AHYPO_006796, AHYPO_009223, AHYPO_016362, AHYPO_000147, AHYPO_013396, AHYPO_013459, AHYPO_005222, AHYPO_012768, AHYPO_013971, AHYPO_021533, AHYPO_009606, AHYPO_008287, AHYPO_001856, AHYPO_004302, AHYPO_000454, AHYPO_015085, AHYPO_005058,
AHYPO_007724, AHYPO_015957, AHYPO_020312, AHYPO_006302, AHYPO_011056, AHYPO_012056, AHYPO_014486, AHYPO_012154, AHYPO_022317, AHYPO_017123, AHYPO_022616, AHYPO_011243, AHYPO_003579, AHYPO_015057, AHYPO_017603, AHYPO_011998, AHYPO_019311, AHYPO_009316, AHYPO_017368, AHYPO_007655, AHYPO_011057, AHYPO_004427, AHYPO_004127, AHYPO_008212, AHYPO_015873,
AHYPO_002027, AHYPO_004036, AHYPO_006420, AHYPO_007366, AHYPO_014837, AHYPO_004842, AHYPO_015258, AHYPO_000014, AHYPO_020878, AHYPO_013770, AHYPO_016192, AHYPO_011698, AHYPO_003194, AHYPO_010948, AHYPO_001792, AHYPO_011577, AHYPO_018776, AHYPO_002456, AHYPO_001373, AHYPO_004539, AHYPO_013354, AHYPO_007256, AHYPO_008634, AHYPO_021081, AHYPO_019100,
AHYPO_016578, AHYPO_002909, AHYPO_006155, AHYPO_018406, AHYPO_001888, AHYPO_008601, AHYPO_000800, AHYPO_013859, AHYPO_018385, AHYPO_015090, AHYPO_003827, AHYPO_017239, AHYPO_002055, AHYPO_018049, AHYPO_019123, AHYPO_016019, AHYPO_007637, AHYPO_003061, AHYPO_010276, AHYPO_019292, AHYPO_010201, AHYPO_022261, AHYPO_010541, AHYPO_013080, AHYPO_008222,
AHYPO_017756, AHYPO_020227, AHYPO_022450, AHYPO_017073, AHYPO_020052, AHYPO_019813, AHYPO_001607, AHYPO_000286, AHYPO_012414, AHYPO_000808, AHYPO_021810, AHYPO_003135, AHYPO_006462, AHYPO_015459, AHYPO_020652, AHYPO_015672, AHYPO_004656, AHYPO_015914, AHYPO_008151, AHYPO_018003, AHYPO_022176, AHYPO_009516, AHYPO_017132, AHYPO_004594, AHYPO_006334,
AHYPO_010971, AHYPO_007563, AHYPO_001064, AHYPO_016643, AHYPO_023021, AHYPO_022362, AHYPO_008565, AHYPO_010643, AHYPO_014373, AHYPO_005004, AHYPO_016579, AHYPO_022983, AHYPO_006157, AHYPO_003727, AHYPO_015898, AHYPO_016707, AHYPO_007082, AHYPO_006536, AHYPO_005808, AHYPO_022744, AHYPO_007818, AHYPO_020517, AHYPO_000229, AHYPO_018888, AHYPO_018536,
AHYPO_011604, AHYPO_012213, AHYPO_017160, AHYPO_011341, AHYPO_005672, AHYPO_006574, AHYPO_017605, AHYPO_002000, AHYPO_007230, AHYPO_022268, AHYPO_013795, AHYPO_010239, AHYPO_012582, AHYPO_005273, AHYPO_005965, AHYPO_022295, AHYPO_007883, AHYPO_016043, AHYPO_006441, AHYPO_019697, AHYPO_000907, AHYPO_016798, AHYPO_019175, AHYPO_003222, AHYPO_010366,
AHYPO_018460, AHYPO_022643, AHYPO_005362, AHYPO_010292, AHYPO_001224, AHYPO_009080, AHYPO_002508, AHYPO_003948, AHYPO_003814, AHYPO_003475, AHYPO_003195, AHYPO_020606, AHYPO_007362, AHYPO_014379, AHYPO_009473, AHYPO_012120, AHYPO_018861, AHYPO_011802, AHYPO_019287, AHYPO_016834, AHYPO_022900, AHYPO_008981, AHYPO_015484, AHYPO_013775, AHYPO_000312,
AHYPO_005120, AHYPO_012309, AHYPO_019677, AHYPO_022042, AHYPO_016602, AHYPO_010473, AHYPO_022736, AHYPO_017445, AHYPO_007055, AHYPO_004939, AHYPO_017709, AHYPO_010602, AHYPO_014394, AHYPO_021602, AHYPO_012333, AHYPO_020914, AHYPO_010578, AHYPO_012791, AHYPO_013787, AHYPO_019985, AHYPO_020612, AHYPO_001742, AHYPO_006051, AHYPO_008098, AHYPO_003031,
AHYPO_006221, AHYPO_022698, AHYPO_006961, AHYPO_019023, AHYPO_000794, AHYPO_008582, AHYPO_001640, AHYPO_019634, AHYPO_017798, AHYPO_008956, AHYPO_003586, AHYPO_016136, AHYPO_000822, AHYPO_006031, AHYPO_010118, AHYPO_021263, AHYPO_000449, AHYPO_000651, AHYPO_006216, AHYPO_010397, AHYPO_020452, AHYPO_010887, AHYPO_000200, AHYPO_002558, AHYPO_003402,
AHYPO_003354, AHYPO_018877, AHYPO_005130, AHYPO_009945, AHYPO_018836, AHYPO_015438, AHYPO_012688, AHYPO_006233, AHYPO_017376, AHYPO_004225, AHYPO_004603, AHYPO_020808, AHYPO_019926, AHYPO_021645, AHYPO_021337, AHYPO_006709, AHYPO_013405, AHYPO_008173, AHYPO_006886, AHYPO_021999, AHYPO_004267, AHYPO_005593, AHYPO_010407, AHYPO_000346, AHYPO_001201,
AHYPO_004137, AHYPO_004883, AHYPO_012885, AHYPO_012141, AHYPO_022682, AHYPO_013979, AHYPO_016716, AHYPO_013942, AHYPO_011275, AHYPO_019213, AHYPO_004126, AHYPO_003151, AHYPO_021218, AHYPO_006873, AHYPO_010974, AHYPO_014820, AHYPO_020216, AHYPO_019426, AHYPO_001100, AHYPO_012373, AHYPO_016276, AHYPO_019835, AHYPO_020107, AHYPO_021142, AHYPO_021232,
AHYPO_003379, AHYPO_003403, AHYPO_013873, AHYPO_007094, AHYPO_010094, AHYPO_011315, AHYPO_006601, AHYPO_012668, AHYPO_001641, AHYPO_016347, AHYPO_014818, AHYPO_017341, AHYPO_018686, AHYPO_013077, AHYPO_016242, AHYPO_005922, AHYPO_016709, AHYPO_011534, AHYPO_002787, AHYPO_019169, AHYPO_013850, AHYPO_015377, AHYPO_001643, AHYPO_007151, AHYPO_015289,
AHYPO_007898, AHYPO_016414, AHYPO_000704, AHYPO_007251, AHYPO_012470, AHYPO_009442, AHYPO_015028, AHYPO_015292, AHYPO_001117, AHYPO_009831, AHYPO_011115, AHYPO_006814, AHYPO_016843, AHYPO_018275, AHYPO_011699, AHYPO_022211, AHYPO_018377, AHYPO_018268, AHYPO_005812, AHYPO_013476, AHYPO_018097, AHYPO_012277, AHYPO_000401, AHYPO_001918, AHYPO_020209,
AHYPO_014833, AHYPO_001953, AHYPO_015500, AHYPO_014450, AHYPO_014155, AHYPO_000461, AHYPO_001565, AHYPO_014170, AHYPO_002707, AHYPO_011308, AHYPO_007453, AHYPO_009372, AHYPO_004756, AHYPO_012742, AHYPO_020242, AHYPO_004246, AHYPO_019579, AHYPO_003499, AHYPO_022375, AHYPO_022121, AHYPO_019190, AHYPO_007930, AHYPO_013551, AHYPO_016413, AHYPO_005554,
AHYPO_010897, AHYPO_010010, AHYPO_005352, AHYPO_008896, AHYPO_013713, AHYPO_013480, AHYPO_003252, AHYPO_001595, AHYPO_019831, AHYPO_000932, AHYPO_011875, AHYPO_005369, AHYPO_021109, AHYPO_019025, AHYPO_017354, AHYPO_013878, AHYPO_004511, AHYPO_015694, AHYPO_009439, AHYPO_017858, AHYPO_016727, AHYPO_017145, AHYPO_002320, AHYPO_000486, AHYPO_007543,
AHYPO_020021, AHYPO_022570, AHYPO_002355, AHYPO_017266, AHYPO_001418, AHYPO_014264, AHYPO_005187, AHYPO_010465, AHYPO_002865, AHYPO_017015, AHYPO_017917, AHYPO_017276, AHYPO_012821, AHYPO_009444, AHYPO_001131, AHYPO_021854, AHYPO_016412, AHYPO_019884, AHYPO_019384, AHYPO_002548, AHYPO_008862, AHYPO_018443, AHYPO_011565, AHYPO_003488, AHYPO_009419,
AHYPO_015810, AHYPO_005811, AHYPO_021265, AHYPO_019905, AHYPO_019253, AHYPO_018930, AHYPO_014087, AHYPO_009238, AHYPO_020809, AHYPO_002757, AHYPO_018222, AHYPO_007011, AHYPO_006188, AHYPO_015400, AHYPO_021676, AHYPO_021801, AHYPO_007834, AHYPO_003913, AHYPO_008056, AHYPO_010860, AHYPO_017866, AHYPO_022305, AHYPO_006280, AHYPO_020084, AHYPO_018260,
AHYPO_008863, AHYPO_007912, AHYPO_022281, AHYPO_011608, AHYPO_006085, AHYPO_007874, AHYPO_017359, AHYPO_007740, AHYPO_011954, AHYPO_007162, AHYPO_020432, AHYPO_009231, AHYPO_014499, AHYPO_021015, AHYPO_011134, AHYPO_006710, AHYPO_012398, AHYPO_003104, AHYPO_003512, AHYPO_015647, AHYPO_006840, AHYPO_019329, AHYPO_003689, AHYPO_020287, AHYPO_018576,
AHYPO_006400, AHYPO_018225, AHYPO_012852, AHYPO_009515, AHYPO_004862, AHYPO_011411, AHYPO_001250, AHYPO_000547, AHYPO_017242, AHYPO_011885, AHYPO_020170, AHYPO_013814, AHYPO_016474, AHYPO_005481, AHYPO_015238, AHYPO_002105, AHYPO_020180, AHYPO_014419, AHYPO_011719, AHYPO_015607, AHYPO_009577, AHYPO_012296, AHYPO_002779, AHYPO_021632, AHYPO_011798,
AHYPO_005358, AHYPO_015311, AHYPO_008307, AHYPO_009426, AHYPO_007310, AHYPO_021297, AHYPO_010893, AHYPO_008685, AHYPO_000210, AHYPO_003685, AHYPO_013656, AHYPO_008990, AHYPO_002938, AHYPO_019289, AHYPO_000006, AHYPO_018203, AHYPO_001749, AHYPO_000138, AHYPO_010452, AHYPO_006207, AHYPO_007204, AHYPO_007000, AHYPO_021973, AHYPO_011858, AHYPO_018858,
AHYPO_005080, AHYPO_020586, AHYPO_020222, AHYPO_012611, AHYPO_014867, AHYPO_011108, AHYPO_021285, AHYPO_023027, AHYPO_001745, AHYPO_005333, AHYPO_011663, AHYPO_007160, AHYPO_015532, AHYPO_018626, AHYPO_015316, AHYPO_016480, AHYPO_009086, AHYPO_003328, AHYPO_009350, AHYPO_006852, AHYPO_005703, AHYPO_018806, AHYPO_008444, AHYPO_021250, AHYPO_015104,
AHYPO_003996, AHYPO_003271, AHYPO_004395, AHYPO_022625, AHYPO_005198, AHYPO_013967, AHYPO_005395, AHYPO_007669, AHYPO_019005, AHYPO_017519, AHYPO_002271, AHYPO_016179, AHYPO_004119, AHYPO_004929, AHYPO_019554, AHYPO_009493, AHYPO_021210, AHYPO_017584, AHYPO_005913, AHYPO_014070, AHYPO_014496, AHYPO_006446, AHYPO_010649, AHYPO_003281, AHYPO_017791,
AHYPO_019097, AHYPO_014826, AHYPO_011288, AHYPO_019840, AHYPO_002700, AHYPO_010390, AHYPO_010667, AHYPO_017233, AHYPO_016949, AHYPO_003946, AHYPO_010954, AHYPO_003243, AHYPO_012861, AHYPO_012413, AHYPO_004331, AHYPO_003905, AHYPO_020145, AHYPO_001899, AHYPO_012422, AHYPO_011922, AHYPO_009746, AHYPO_013690, AHYPO_015315, AHYPO_007106, AHYPO_021599,
AHYPO_002639, AHYPO_013134, AHYPO_012478, AHYPO_006965, AHYPO_006212, AHYPO_020932, AHYPO_019908, AHYPO_002716, AHYPO_008064, AHYPO_014999, AHYPO_019129, AHYPO_002298, AHYPO_003889, AHYPO_000514, AHYPO_008047, AHYPO_021784, AHYPO_014974, AHYPO_011422, AHYPO_008030, AHYPO_007410, AHYPO_003153, AHYPO_022327, AHYPO_022907, AHYPO_020333, AHYPO_005083,
AHYPO_019670, AHYPO_016046, AHYPO_007982, AHYPO_002394, AHYPO_006136, AHYPO_001271, AHYPO_015854, AHYPO_003521, AHYPO_002198, AHYPO_018383, AHYPO_007328, AHYPO_018143, AHYPO_004571, AHYPO_017479, AHYPO_010556, AHYPO_013957, AHYPO_003710, AHYPO_017508, AHYPO_020281, AHYPO_018255, AHYPO_004903, AHYPO_002162, AHYPO_018110, AHYPO_018276, AHYPO_018408,
AHYPO_001164, AHYPO_000709, AHYPO_020669, AHYPO_007265, AHYPO_007472, AHYPO_022906, AHYPO_002953, AHYPO_004194, AHYPO_005940, AHYPO_008888, AHYPO_007360, AHYPO_018528, AHYPO_001772, AHYPO_016247, AHYPO_005662, AHYPO_001056, AHYPO_007714, AHYPO_011843, AHYPO_019128, AHYPO_001456, AHYPO_015923, AHYPO_003594, AHYPO_002631, AHYPO_019284, AHYPO_005870,
AHYPO_004763, AHYPO_002997, AHYPO_008309, AHYPO_017209, AHYPO_012574, AHYPO_010382, AHYPO_002443, AHYPO_007527, AHYPO_011012
